# Photosynthesis > photorespiration > hydroxypyruvate reductase activities > peroxisomal hydroxypyruvate reductase (HPR1)

Organism: Schrenkiella parvula
Source: MapMan bin assignment (PLAZA 5.0)

Genes assigned to this bin (1):
- Sp5g23030

Identifier: 1.3.6.1
Parent bin: Photosynthesis > photorespiration > hydroxypyruvate reductase activities
